Phospholipid biosynthesis in Malacoplasma penetrans HF-2

Genome GCF_000011225.1 (Mycoplasmota); 4 of 8 orthologous groups present.

- PlsC, 1-acyl-sn-glycerol-3-phosphate acyltransferase (COG0204; EC 2.3.1.51): MYPE_RS05335 (WP_011076863.1, 270 aa)
- CdsA, CDP-diglyceride synthetase (COG0575; EC 2.7.7.41): MYPE_RS04900 (WP_011077770.1, 387 aa)
- Cls, Phosphatidylserine/phosphatidylglycerophosphate/cardiolipin synthase (COG1502; EC 2.7.8.8): MYPE_RS01465 (WP_160162148.1, 445 aa)
- PgsA, Phosphatidylglycerophosphate synthase (COG0558; EC 2.7.8.5): MYPE_RS02135 (WP_011077231.1, 217 aa)
Not found in this genome: PlsB (COG2937), Psd (COG0688), PgpA (COG1267), PgpB (COG0671)
